Integrin signaling - Patella vulgata (common limpet)
KEGG pathway pvul04518
Organism: Patella vulgata (common limpet) (Eukaryotes > Animals > other Protostomes > Mollusks)
Derived from the reference map by orthology, which does not show that the pathway is active here.
Only part of this genome's gene assignments is listed here.

Interactions and regulation (reference wiring, genes placed by orthology)
* 126818819 [LAMA1_2] group (126818819 [LAMA1_2], 126819409 [LAMA3_5], 126828224 [LAMB2], 126814485 [LAMC1]) activates 126831642 [ITGB1]/126831903 [ITGB1]/126832401 [ITGB1].
* 126812084 [COL4A] activates 126831642 [ITGB1]/126831903 [ITGB1]/126832401 [ITGB1].
* 126818819 [LAMA1_2] group activates 126831642 [ITGB1]/126831903 [ITGB1]/126832401 [ITGB1].
* 126812084 [COL4A] activates 126831642 [ITGB1]/126831903 [ITGB1]/126832401 [ITGB1].
* 126818819 [LAMA1_2] group activates 126831642 [ITGB1]/126831903 [ITGB1]/126832401 [ITGB1].
* 126828588 [RELN] activates 126831642 [ITGB1]/126831903 [ITGB1]/126832401 [ITGB1].
* 126818144 [THBS2S] activates 126831642 [ITGB1]/126831903 [ITGB1]/126832401 [ITGB1].
* 126818819 [LAMA1_2] group activates 126831642 [ITGB1]/126831903 [ITGB1]/126832401 [ITGB1].
* 126818144 [THBS2S] activates 126831642 [ITGB1]/126831903 [ITGB1]/126832401 [ITGB1].
* 126812084 [COL4A] activates 126831642 [ITGB1]/126831903 [ITGB1]/126832401 [ITGB1].
* 126812084 [COL4A] activates 126831642 [ITGB1]/126831903 [ITGB1]/126832401 [ITGB1].
* 126818819 [LAMA1_2] group activates the complex of 126831642 [ITGB1]/126831903 [ITGB1]/126832401 [ITGB1] + 126831780 [ITGA7].
* 126818144 [THBS2S] activates the complex of 126831642 [ITGB1]/126831903 [ITGB1]/126832401 [ITGB1] + 126807786 [ITGA4].
* 126817473 [FREM1_2] activates 126831642 [ITGB1]/126831903 [ITGB1]/126832401 [ITGB1].
* 126818144 [THBS2S] activates 126831533 [ITGAV].
* 126812084 [COL4A] group (126812084 [COL4A], 126818144 [THBS2S], 126817473 [FREM1_2], 126818819 [LAMA1_2], 126819409 [LAMA3_5], 126828224 [LAMB2], 126814485 [LAMC1], 126828588 [RELN]) activates the complex of 126831642 [ITGB1]/126831903 [ITGB1]/126832401 [ITGB1] + 126807786 [ITGA4] group (126807786 [ITGA4], 126831780 [ITGA7], 126832398 [ITGA9], 126831533 [ITGAV]).
* The complex of 126831642 [ITGB1]/126831903 [ITGB1]/126832401 [ITGB1] + 126807786 [ITGA4] group activates 126815229 [TLN], 126824009 [VCL], 126823893 [PXN], 126822494 [ACTN1_4], 126820809 [FERMT2], the complex of 126812460 [PARV] + 126808403 [LIMS1_2] + 126829662 [ILK], 126817852 [PTK2] and 126817258 [SRC]/126817259 [SRC].
* 126823893 [PXN] activates 126808882 [ACTB_G1]/126819441 [ACTB_G1].
* 126824009 [VCL] activates 126808882 [ACTB_G1]/126819441 [ACTB_G1].
* 126815229 [TLN] activates 126808882 [ACTB_G1]/126819441 [ACTB_G1].
* The complex of 126812460 [PARV] + 126808403 [LIMS1_2] + 126829662 [ILK] activates 126808882 [ACTB_G1]/126819441 [ACTB_G1].
* 126822494 [ACTN1_4] activates 126808882 [ACTB_G1]/126819441 [ACTB_G1].
* 126817258 [SRC]/126817259 [SRC] activates 126818331 [PIK3R1_2_3] group (126818331 [PIK3R1_2_3], 126818333 [PIK3R1_2_3], 126818334 [PIK3R1_2_3], 126827113 [PIK3CA_B_D], 126828513 [PIK3CA_B_D]).
* 126818331 [PIK3R1_2_3] group indirectly activates 126821849 [AKT].
* 126821849 [AKT] activates 126827035 [MTOR] by phosphorylation.
* 126817852 [PTK2] activates 126818331 [PIK3R1_2_3] group.
* 126829662 [ILK] inhibits 126829960 [GSK3B] by phosphorylation.
* 126829662 [ILK] activates 126821849 [AKT] by phosphorylation.
* 126829960 [GSK3B] inhibits 126832382 [CTNNB1] by phosphorylation.
* 126832382 [CTNNB1] indirectly activates 126810385 [CCND2].
* 126812443 [RAC1]/126831683 [RAC1] indirectly activates 126808882 [ACTB_G1]/126819441 [ACTB_G1].
* 126821081 [CDC42] group (126821081 [CDC42], 126826845 [CDC42], 126831758 [CDC42], 130013187 [CDC42]) indirectly activates 126808882 [ACTB_G1]/126819441 [ACTB_G1].
* 126810405 [IGF1] activates 126830643 [FLT1]/126827069 [MET].

Genes
* 126827113: phosphatidylinositol 4,5-bisphosphate 3-kinase catalytic subunit alpha isoform [K00922; EC 2.7.1.153]
* 126828513: phosphatidylinositol 4,5-bisphosphate 3-kinase catalytic subunit beta isoform [K00922; EC 2.7.1.153]
* 126832382: catenin beta 1 [K02105]
* 126818331: phosphatidylinositol 3-kinase regulatory subunit alpha isoform X1 [K02649]
* 126818333: phosphatidylinositol 3-kinase regulatory subunit gamma [K02649]
* 126818334: phosphatidylinositol 3-kinase regulatory subunit gamma isoform X2 [K02649]
* 126829960: glycogen synthase kinase 3 beta [K03083; EC 2.7.11.26]
* 126812443: ras-related C3 botulinum toxin substrate 1 [K04392]
* 126831683: ras-related C3 botulinum toxin substrate 2 [K04392]
* 126821081: uncharacterized protein LOC126821081 [K04393]
* 126826845: cdc42 homolog [K04393]
* 126831758: cdc42 homolog [K04393]
* 130013187: cdc42 homolog [K04393]
* 126821849: RAC serine/threonine-protein kinase [K04456; EC 2.7.11.1]
* 126818144: thrombospondin-4 [K04659]
* 126830643: FMS-like tyrosine kinase 1 [K05096; EC 2.7.10.1]
* 126827069: hepatocyte growth factor receptor isoform X1 [K05099; EC 2.7.10.1]
* 126810405: insulin-like growth factor 1 [K05459]
* 126814485: laminin, gamma 1 [K05635]
* 126818819: laminin, alpha 1/2 [K05637]
* 126808882: actin, adductor muscle [K05692]
* 126819441: actin, cytoplasmic-like [K05692]
* 126822494: alpha-actinin, sarcomeric isoform X1 [K05699]
* 126824009: vinculin [K05700]
* 126817258: tyrosine-protein kinase SRK2 [K05704; EC 2.7.10.2]
* 126817259: tyrosine-protein kinase SRK3 [K05704; EC 2.7.10.2]
* 126831642: integrin beta-1 isoform X1 [K05719]
* 126831903: integrin beta-1 [K05719]
* 126832401: integrin beta-PS [K05719]
* 126817852: focal adhesion kinase 1 [K05725; EC 2.7.10.2]
* 126823893: leupaxin isoform X1 [K05760]
* 126812084: collagen alpha-5(IV) chain [K06237]
* 126819409: laminin, alpha 3/5 [K06240]
* 126828224: laminin, beta 2 [K06243]
* 126828588: reelin [K06249; EC 3.4.21.-]
* 126815229: talin [K06271]
* 126829662: integrin-linked kinase [K06272; EC 2.7.11.1]
* 126812460: parvin [K06275]
* 126807786: integrin alpha 4 [K06483]
* 126831533: integrin alpha-V isoform X4 [K06487]
* 126831780: integrin alpha 7 [K06583]
* 126832398: integrin alpha 9 [K06585]
* 126827035: serine/threonine-protein kinase mTOR [K07203; EC 2.7.11.1]
* 126810385: G1/S-specific cyclin-D2 [K10151]
* 126820809: fermitin family homolog 2 [K17083]
* 126808403: LIM and senescent cell antigen-like-containing domain protein 1 isoform X1 [K23354]
* 126817473: FRAS1-related extracelluar matrix protein 1/2 [K23380]
